One subsystem of AGORA2 Lactobacillus crispatus FB077 07, a genome-scale metabolic model of Lactobacillus crispatus FB077 07, version 2.01: 12 reactions and 21 genes.
Reactions are grouped by the subsystem they have in other AGORA2 strains.

1. 3-Mercaptolactate:NAD+ Oxidoreductase, EC 1.1.1.27
   3-Mercaptolactate + NAD+ <-> H+ + 3-mercaptopyruvate + NADH  (cytoplasm)
   Genes: HMPREF9249_RS07015 or E6A57_RS04900 [WP_005720302.1] or WP_005721100.1 or E6A57_RS07515 [WP_005727148.1] or HMPREF9249_RS03280 or HMPREF9249_RS01020
   MetaNetX MNXR69411

2. L-methionine-S-oxide reductase, reversible, EC 1.8.4.13, 1.8.4.14
   L-Methionine Sulfoxide + Reduced thioredoxin <-> H2O + L-methionine + Oxidized thioredoxin  (cytoplasm)
   Genes: HMPREF9249_RS08165
   MetaNetX MNXR83306

3. Methionine Adenosyltransferase, EC 2.5.1.6
   ATP + H2O + L-methionine -> S-Adenosyl-L-methionine + phosphate + Diphosphate  (cytoplasm)
   Genes: HMPREF9249_RS02520
   Rhea 21083; KEGG R00177; MetaNetX MNXR101407

4. Methyltransferase, EC 2.1.1.-
   5 Methyltetrahydropteroyltri L glutamate + S-Adenosyl-L-homocysteine + H+ <-> S-Adenosyl-L-methionine + Tetrahydropteroyltri L glutamate  (cytoplasm)
   Genes: WP_005727432.1
   MetaNetX MNXR29256

5. homocysteine S-methyltransferase, EC 2.1.1.10
   S-Adenosyl-L-methionine + L-homocysteine -> S-Adenosyl-L-homocysteine + H+ + L-methionine  (cytoplasm)
   Genes: 883092.3.1496.peg or 883092.3.1508.peg
   MetaNetX MNXR2929

6. Adenosylhomocysteinase, EC 3.3.1.1
   S-Adenosyl-L-homocysteine + H2O <-> Adenosine + L-homocysteine  (cytoplasm)
   Genes: WP_005719664.1
   MetaNetX MNXR578

7. Homocysteine Methyltransferase, EC 2.1.1.10
   L-homocysteine + S-Methyl-L-methionine -> H+ + 2 L-methionine  (cytoplasm)
   Genes: mmuM [WP_005719570.1] or HMPREF9249_RS07555 or HMPREF9249_RS07505
   MetaNetX MNXR2930

8. 5 methyltetrahydropteroyltriglutamate homocysteine S methyltransferase, EC 2.1.1.14
   5 Methyltetrahydropteroyltri L glutamate + L-homocysteine -> L-methionine + Tetrahydropteroyltri L glutamate  (cytoplasm)
   Genes: 883092.3.799_20.peg
   MetaNetX MNXR7613

9. S-adenosylhomocysteine nucleosidase reversible, EC 3.2.2.9
   S-Adenosyl-L-homocysteine + H2O <-> Adenine + S-Ribosyl-L-homocysteine  (cytoplasm)
   Genes: HMPREF9249_RS05005 and HMPREF9249_RS05005
   MetaNetX MNXR579

10. S-ribosylhomocysteine cleavage enzyme, EC 4.4.1.21
   S-Ribosyl-L-homocysteine -> 4,5-dihydroxy-2,3-pentanedione + L-homocysteine  (cytoplasm)
   Genes: HMPREF9249_RS04095
   MetaNetX MNXR4623

11. Serine acetyltransferase (EC 2.3.1.30)
   Acetyl-CoA + L-serine -> O-Acetyl-L-serine + CoA  (cytoplasm)
   Genes: 883092.3.955_3.peg
   MetaNetX MNXR4808

12. L-Serine Ammonia-Lyase Ec:4.3.1.17
   L-serine -> Ammonium + Pyruvate  (cytoplasm)
   Genes: HMPREF9249_RS09680 and HMPREF9249_RS09675
   MetaNetX MNXR84190

Subsystem: Methionine and cysteine metabolism